Organism: Rattus norvegicus (translated from human by orthology)
Modification: phosphorylation
Evidence: text mining, prediction, high-throughput screens or automatic expansion of pathway diagrams; not curated as such by hand; the effect may be indirect

Proteins and sites reported downstream:
Tp53: Ser15 [Sparser; PMID 24559687]

Upstream protein: Dmap1